# Protein homeostasis > protein quality control > smallHsp holdase chaperone activities > class-C-I protein

Organism: Oryza sativa Kitaake
Source: MapMan bin assignment (PLAZA 5.0)

Genes assigned to this bin (7):
OsKitaake03g122500, OsKitaake03g123100, OsKitaake01g024400, OsKitaake01g024500, OsKitaake01g024300, OsKitaake03g123000, OsKitaake03g122900

Identifier: 19.1.8.1
Parent bin: Protein homeostasis > protein quality control > smallHsp holdase chaperone activities
